One subsystem of Gut microbiome atlas model msp_0094, a genome-scale metabolic model of unclassified Roseburia (metagenomic species pangenome msp_0094): 8 reactions.
The model file names no subsystems; reactions are grouped by the subsystem or pathway that their identifiers have in BiGG, VMH, KEGG or MetaCyc, so a group may be only a fragment of its pathway.

reaction | equation | compartment | EC | gene rule | PMID
Hydrogen:(acceptor) oxidoreductase | Coenzyme F420 + H2 => Reduced coenzyme F420 | cytosol | 1.12.98.1 | - | -
rxn07849 | H2O + Formylmethanofuran <=> Formate + Methanofuran | cytosol | 1.2.99.5 | - | -
Formate:NADP+ oxidoreductase | NADP + Formate => NADPH + CO2 | cytosol | 1.2.1.43 | - | -
rxn11858 | H2O + Acetyl-CoA + 2-Oxoadipate => CoA + H+ + (R)-(homo)2citrate | cytosol | 4.1.3.- | - | -
rxn11859 | H2O + Acetyl-CoA + 2-Oxopimelate => CoA + H+ + (R)-(homo)3citrate | cytosol | 4.1.3.- | - | -
ATP:D-fructose-6-phosphate 1-phosphotransferase | ATP + D-fructose-6-phosphate => ADP + D-fructose-1,6-bisphosphate | cytosol | 2.7.1.11 | - | -
D-Fructose-1,6-bisphosphate 1-phosphohydrolase | H2O + D-fructose-1,6-bisphosphate => Phosphate + H+ + D-fructose-6-phosphate | cytosol | 3.1.3.11 | - | -
D-Fructose-1,6-bisphosphate D-glyceraldehyde-3-phosphate-lyase | D-fructose-1,6-bisphosphate <=> Glycerone-phosphate + Glyceraldehyde3-phosphate | cytosol | 4.1.2.13 | - | -

Subsystem: Methane metabolism